Organism: Dickeya chrysanthemi Ech1591. Proteins placed by automatic annotation (unreviewed entries).

Sub-pathway: 2-dehydro-3-deoxy-D-gluconate from pectin
Step 1 of 5: pectinesterase (EC 3.1.1.11). Genes: Dd1591_2469 (C6CL61), Dd1591_1087 (C6CNN9)
  [(1->4)-alpha-D-galacturonosyl methyl ester](n) + n H2O = [(1->4)-alpha-D-galacturonosyl](n) + n methanol + n H(+) [RHEA:22380]
Step 4 of 5: 5-dehydro-4-deoxy-D-glucuronate isomerase (EC 5.3.1.17). Genes: kduI (Dd1591_1972, C6CH09)
  5-dehydro-4-deoxy-D-glucuronate = 3-deoxy-D-glycero-2,5-hexodiulosonate [RHEA:23896]

Pathway: pectin degradation (glycan metabolism) in Dickeya chrysanthemi Ech1591.
